Purine biosynthesis in uncultured Gellertiella

Genome GCF_963457605.1 (Alphaproteobacteria); 17 of 20 orthologous groups present.

- PurF, Glutamine phosphoribosylpyrophosphate amidotransferase (COG0034; EC 2.4.2.14): R2K59_RS17370 (WP_316657169.1, 483 aa)
- PurD, Phosphoribosylamine-glycine ligase (COG0151; EC 6.3.4.13): R2K59_RS15420 (WP_316652814.1, 424 aa)
- PurN, Folate-dependent phosphoribosylglycinamide formyltransferase (COG0299; EC 2.1.2.2): R2K59_RS17610 (WP_316653482.1, 190 aa)
- PurU, Formyltetrahydrofolate hydrolase (COG0788; EC 3.5.1.10): R2K59_RS08305 (WP_316656367.1, 294 aa)
- PurL1, Phosphoribosylformylglycinamidine (FGAM) synthase, synthetase domain (COG0046; EC 6.3.5.3): R2K59_RS02360 (WP_316654366.1, 746 aa)
- PurL2, Phosphoribosylformylglycinamidine (FGAM) synthase, glutamine amidotransferase domain (COG0047; EC 6.3.5.3): R2K59_RS02335 (WP_316654359.1, 223 aa)
- PurS, Phosphoribosylformylglycinamidine (FGAM) synthase, PurS subunit (COG1828; EC 6.3.5.3): R2K59_RS02325 (WP_316654356.1, 80 aa)
- PurM, Phosphoribosylaminoimidazole (AIR) synthetase (COG0150; EC 6.3.3.1): R2K59_RS17615 (WP_316653483.1, 357 aa)
- PurK, Phosphoribosylaminoimidazole carboxylase (NCAIR synthetase) (COG0026; EC 6.3.4.18): R2K59_RS06380 (WP_316655680.1, 355 aa)
- PurE, Phosphoribosylcarboxyaminoimidazole (NCAIR) mutase (COG0041; EC 5.4.99.18): R2K59_RS06375 (WP_316655679.1, 164 aa)
- PurC, Phosphoribosylaminoimidazole-succinocarboxamide (SAICAR) synthase (COG0152; EC 6.3.2.6): R2K59_RS02320 (WP_316654354.1, 254 aa), R2K59_RS07195 (WP_316656990.1, 313 aa)
- PurB, Adenylosuccinate lyase (COG0015; EC 4.3.2.2): R2K59_RS02300 (WP_316654345.1, 437 aa)
- PurH, Phosphoribosylaminoimidazolecarboxamide formyltransferase (AICAR transformylase) (COG0138; EC 2.1.2.3): R2K59_RS10410 (WP_316650963.1, 538 aa)
- PurA, Adenylosuccinate synthase (COG0104; EC 6.3.4.4): R2K59_RS06040 (WP_316655568.1, 432 aa)
- GuaB, IMP dehydrogenase/GMP reductase (COG0516; EC 1.1.1.205): R2K59_RS14850 (WP_316652609.1, 499 aa)
- GuaA1, GMP synthase, glutamine amidotransferase domain (COG0518; EC 6.3.5.2): R2K59_RS07165 (WP_316655941.1, 238 aa), R2K59_RS09365 (WP_316656749.1, 245 aa), R2K59_RS12220 (WP_316651570.1, 231 aa), R2K59_RS12630 (WP_316651756.1, 520 aa)
- GuaA2, GMP synthase, PP-ATPase domain/subunit (COG0519; EC 6.3.5.2): R2K59_RS12630 (WP_316651756.1, 520 aa)
Not found in this genome: PurT (COG0027), PurP (COG1759), PurO (COG3363)
